Retinol metabolism in Zosterops hypoxanthus

Class: Cofactor metabolism. Proteins placed by automatic annotation (unreviewed entries).

Member: NADP-retinol dehydrogenase (EC 1.1.1.300). Genes: Rdh10 (ZOSHYP_R11164, A0A7L2KBY3)
  all-trans-retinol + NADP(+) = all-trans-retinal + NADPH + H(+) [RHEA:25033]
